A KEGG organism pathway
Organism: Paenibacillus larvae (Prokaryotes > Bacteria > Bacilli > Paenibacillus)
Derived from the reference map by orthology, which does not show that the pathway is active here.

## Genes
  mutS1 (ERIC2_c26240): DNA mismatch repair protein MutS [K03555]
  mutS2 (ERIC2_c35770): MutS2 protein MutS2 [K07456]
  mutL (ERIC2_c26230): DNA mismatch repair protein MutL [K03572]
  pcrA (ERIC2_c02110): ATP-dependent DNA helicase PcrA [K03657; EC 5.6.2.4]
  yjcD (ERIC2_c03040): putative ATP-dependent DNA helicase YjcD [K03657; EC 5.6.2.4]
  xseA (ERIC2_c32840): exodeoxyribonuclease 7 large subunit XseA [K03601; EC 3.1.11.6]
  xseB (ERIC2_c32830): exodeoxyribonuclease 7 small subunit XseB [K03602; EC 3.1.11.6]
  ERIC2_c41080: single-stranded DNA-binding protein [K03111]
  dnaE (ERIC2_c34320): DNA polymerase III subunit alpha [K02337; EC 2.7.7.7]
  polC (ERIC2_c21270): DNA polymerase III polC-type [K03763; EC 2.7.7.7]
  dnaN (ERIC2_c00020): DNA polymerase III subunit beta [K02338; EC 2.7.7.7]
  dnaX (ERIC2_c38930): DNA polymerase III subunit gamma/tau [K02343; EC 2.7.7.7]
  ERIC2_c25760: DNA polymerase III subunit delta-like protein [K02340; EC 2.7.7.7]
  holB (ERIC2_c39990): DNA polymerase III subunit delta' [K02341; EC 2.7.7.7]
  ERIC2_c26920: DNA polymerase III PolC-like protein [K02342; EC 2.7.7.7]
  ligA (ERIC2_c02120): DNA ligase LigA [K01972; EC 6.5.1.2]

This pathway is Mismatch repair - Paenibacillus larvae.
KEGG pathway plv03430
Class: Genetic Information Processing > Replication and repair
